A KEGG organism pathway
Organism: Roseiflexus castenholzii (Prokaryotes > Bacteria > Chloroflexota > Roseiflexus)
The steps and any description are KEGG's general ones. This genome's genes are matched to them by orthology.

## Reaction sequence 1
Step 1: D-Fructose 6-phosphate <=> D-Mannose 6-phosphate. D-Mannose 6-phosphate <=> D-Fructose 6-phosphate (R00772, EC 5.3.1.8). Catalysed by mannose-6-phosphate isomerase: Rcas_1081.
Step 2: D-Mannose 6-phosphate <=> D-Mannose 1-phosphate (R01818, EC 5.4.2.8). Catalysed by phosphomannomutase: Rcas_1218, Rcas_4303; phosphomannomutase / phosphoglucomutase: Rcas_2720; mannose-1-phosphate guanylyltransferase / phosphomannomutase: Rcas_0740.
Step 3: D-Mannose 1-phosphate => GDP-mannose. GTP + D-Mannose 1-phosphate <=> Diphosphate + GDP-mannose (R00885, EC 2.7.7.13). Catalysed by mannose-1-phosphate guanylyltransferase: Rcas_3282, Rcas_3313; mannose-1-phosphate guanylyltransferase / phosphomannomutase: Rcas_0740.

## Reaction sequence 2
Step 1: GDP-mannose => GDP-4-dehydro-6-deoxy-D-mannose. GDP-mannose <=> GDP-4-dehydro-6-deoxy-D-mannose + H2O (R00888, EC 4.2.1.47). Catalysed by GDPmannose 4,6-dehydratase: Rcas_3217.
Step 2: GDP-4-dehydro-6-deoxy-D-mannose <=> GDP-6-deoxy-D-mannose. GDP-6-deoxy-D-mannose + NAD+ <=> GDP-4-dehydro-6-deoxy-D-mannose + NADH + H+ (R03397, EC 1.1.1.281). Catalysed by GDP-4-dehydro-6-deoxy-D-mannose reductase: Rcas_0917, Rcas_3281. Alternatively: GDP-6-deoxy-D-mannose + NADP+ <=> GDP-4-dehydro-6-deoxy-D-mannose + NADPH + H+ (R03399, EC 1.1.1.281). Catalysed by GDP-4-dehydro-6-deoxy-D-mannose reductase: Rcas_0917, Rcas_3281.

## Further reactions
* D-Fructose => D-Fructose 6-phosphate. ATP + D-Fructose <=> ADP + D-Fructose 6-phosphate (R00760, EC 2.7.1.4). Catalysed by fructokinase: Rcas_4404.
* D-Fructose 6-phosphate => D-Fructose 1,6-bisphosphate. ATP + D-Fructose 6-phosphate <=> ADP + D-Fructose 1,6-bisphosphate (R00756, EC 2.7.1.11). Catalysed by 6-phosphofructokinase 1: Rcas_1875; ATP-dependent phosphofructokinase / diphosphate-dependent phosphofructokinase: Rcas_2513, Rcas_2515.
* D-Fructose 1,6-bisphosphate => D-Fructose 6-phosphate. D-Fructose 1,6-bisphosphate + H2O <=> D-Fructose 6-phosphate + Orthophosphate (R00762, EC 3.1.3.11). Catalysed by fructose 1,6-bisphosphate aldolase/phosphatase: Rcas_3026; fructose-1,6-bisphosphatase II: Rcas_0924, Rcas_1213.
* D-Fructose 6-phosphate <=> D-Fructose 1,6-bisphosphate. Diphosphate + D-Fructose 6-phosphate <=> Orthophosphate + D-Fructose 1,6-bisphosphate (R00764, EC 2.7.1.90). Catalysed by ATP-dependent phosphofructokinase / diphosphate-dependent phosphofructokinase: Rcas_2513, Rcas_2515.
* D-Fructose 1,6-bisphosphate <=> D-Glyceraldehyde 3-phosphate. D-Fructose 1,6-bisphosphate <=> Glycerone phosphate + D-Glyceraldehyde 3-phosphate (R01068, EC 4.1.2.13). Catalysed by fructose 1,6-bisphosphate aldolase/phosphatase: Rcas_3026.
* D-Glyceraldehyde 3-phosphate <=> Glycerone phosphate (R01015, EC 5.3.1.1). Catalysed by triosephosphate isomerase (TIM): Rcas_0991.
* D-Fructose 1-phosphate <=> Glycerone phosphate + D-Glyceraldehyde (R02568, EC 4.1.2.13). Catalysed by fructose 1,6-bisphosphate aldolase/phosphatase: Rcas_3026.
* L-Rhamnose <=> L-Rhamnulose (R02437, EC 5.3.1.14). Catalysed by L-rhamnose isomerase: Rcas_3455.
* L-Rhamnulose => L-Rhamnulose 1-phosphate. ATP + L-Rhamnulose <=> ADP + L-Rhamnulose 1-phosphate (R03014, EC 2.7.1.5). Catalysed by rhamnulokinase: Rcas_3453.
* L-Rhamnulose 1-phosphate => (S)-Lactaldehyde + Glycerone phosphate. L-Rhamnulose 1-phosphate <=> Glycerone phosphate + (S)-Lactaldehyde (R02263, EC 4.1.2.19). Catalysed by rhamnulose-1-phosphate aldolase: Rcas_2638.
* L-Rhamnonate => 2-Dehydro-3-deoxy-L-rhamnonate. L-Rhamnonate <=> 2-Dehydro-3-deoxy-L-rhamnonate + H2O (R03774, EC 4.2.1.90). Catalysed by L-rhamnonate dehydratase: Rcas_3855.
* D-Sorbitol <=> D-Fructose. D-Sorbitol + NAD+ <=> D-Fructose + NADH + H+ (R00875, EC 1.1.1.14). Catalysed by L-iditol 2-dehydrogenase: Rcas_0807.
* alpha-D-Glucose <=> D-Fructose (R00878, EC 5.3.1.5). Catalysed by xylose isomerase: Rcas_2618.
* L-Fucose => L-Fucono-1,5-lactone. L-Fucose + NAD+ <=> L-Fucono-1,5-lactone + NADH + H+ (R08926, EC 1.1.1.122). Catalysed by D-threo-aldose 1-dehydrogenase: Rcas_4422.
* L-Fuconate => 2-Dehydro-3-deoxy-L-fuconate. L-Fuconate <=> 2-Dehydro-3-deoxy-L-fuconate + H2O (R03688, EC 4.2.1.68). Catalysed by L-fuconate dehydratase: Rcas_2117, Rcas_2553.
* alpha-L-Fucopyranose <=> beta-L-Fucopyranose (R10764, EC 5.1.3.29). Catalysed by L-fucose mutarotase: Rcas_2834.

Name of this pathway: Fructose and mannose metabolism - Roseiflexus castenholzii
KEGG pathway rca00051
Class: Metabolism > Carbohydrate metabolism

## Modules complete in this genome
* GDP-Man biosynthesis, Fru-6P => GDP-Man (M01000)
* GDP-D-Rha biosynthesis, GDP-Man => GDP-D-Rha (M01018)
